Organism: Geodermatophilus nigrescens. Proteins placed by automatic annotation (unreviewed entries).

Sub-pathway: L-histidine from 5-phospho-alpha-D-ribose 1-diphosphate
Step 1 of 9: ATP phosphoribosyltransferase (EC 2.4.2.17). Genes: hisG (SAMN05444351_4401, A0A1M5RK88)
  1-(5-phospho-beta-D-ribosyl)-ATP + diphosphate = 5-phospho-alpha-D-ribose 1-diphosphate + ATP [RHEA:18473]
Step 2 of 9: phosphoribosyl-ATP diphosphatase (EC 3.6.1.31). Genes: SAMN05444351_4402 (A0A1M5RL72)
  1-(5-phospho-beta-D-ribosyl)-ATP + H2O = 1-(5-phospho-beta-D-ribosyl)-5'-AMP + diphosphate + H(+) [RHEA:22828]
Step 3 of 9: phosphoribosyl-AMP cyclohydrolase (EC 3.5.4.19); phosphoribosyl-ATP diphosphatase (EC 3.6.1.31). Genes: hisI (SAMN05444351_4526, A0A1M5RXK0)
  1-(5-phospho-beta-D-ribosyl)-5'-AMP + H2O = 1-(5-phospho-beta-D-ribosyl)-5-[(5-phospho-beta-D-ribosylamino)methylideneamino]imidazole-4-carboxamide [RHEA:20049]
  1-(5-phospho-beta-D-ribosyl)-ATP + H2O = 1-(5-phospho-beta-D-ribosyl)-5'-AMP + diphosphate + H(+) [RHEA:22828]
Step 4 of 9: 1-(5-phosphoribosyl)-5-[(5-phosphoribosylamino)methylideneamino]imidazole-4-carboxamide isomerase (EC 5.3.1.16). Genes: hisA (SAMN05444351_4356, A0A1M5RAL1)
  1-(5-phospho-beta-D-ribosyl)-5-[(5-phospho-beta-D-ribosylamino)methylideneamino]imidazole-4-carboxamide = 5-[(5-phospho-1-deoxy-D-ribulos-1-ylimino)methylamino]-1-(5-phospho-beta-D-ribosyl)imidazole-4-carboxamide [RHEA:15469]
Step 5 of 9: imidazole glycerol-phosphate synthase (EC 4.3.2.10). Genes: hisF (SAMN05444351_4358, A0A1M5R9K4)
  5-[(5-phospho-1-deoxy-D-ribulos-1-ylimino)methylamino]-1-(5-phospho-beta-D-ribosyl)imidazole-4-carboxamide + L-glutamine = D-erythro-1-(imidazol-4-yl)glycerol 3-phosphate + 5-amino-1-(5-phospho-beta-D-ribosyl)imidazole-4-carboxamide + L-glutamate + H(+) [RHEA:24793]
Step 5 of 9: imidazole glycerol-phosphate synthase (EC 4.3.2.10); glutaminase (EC 3.5.1.2). Genes: hisH (SAMN05444351_4343, A0A1M5R7Y8)
  5-[(5-phospho-1-deoxy-D-ribulos-1-ylimino)methylamino]-1-(5-phospho-beta-D-ribosyl)imidazole-4-carboxamide + L-glutamine = D-erythro-1-(imidazol-4-yl)glycerol 3-phosphate + 5-amino-1-(5-phospho-beta-D-ribosyl)imidazole-4-carboxamide + L-glutamate + H(+) [RHEA:24793]
  L-glutamine + H2O = L-glutamate + NH4(+) [RHEA:15889]
Step 6 of 9: imidazoleglycerol-phosphate dehydratase (EC 4.2.1.19). Genes: hisB (SAMN05444351_4341, A0A1M5R862)
  D-erythro-1-(imidazol-4-yl)glycerol 3-phosphate = 3-(imidazol-4-yl)-2-oxopropyl phosphate + H2O [RHEA:11040]
Step 7 of 9: histidinol-phosphate transaminase (EC 2.6.1.9). Genes: hisC (SAMN05444351_4340, A0A1M5R8I2)
  L-histidinol phosphate + 2-oxoglutarate = 3-(imidazol-4-yl)-2-oxopropyl phosphate + L-glutamate [RHEA:23744]
Step 8 of 9: histidinol-phosphatase (EC 3.1.3.15). Genes: SAMN05444351_4124 (A0A1M5QFM0)
  L-histidinol phosphate + H2O = L-histidinol + phosphate [RHEA:14465]
Step 9 of 9: histidinol dehydrogenase (EC 1.1.1.23). Genes: hisD (SAMN05444351_4339, A0A1M5R7F6)
  L-histidinol + 2 NAD(+) + H2O = L-histidine + 2 NADH + 3 H(+) [RHEA:20641]

Pathway: L-histidine biosynthesis (amino-acid biosynthesis) in Geodermatophilus nigrescens.
